Dimethylallyl diphosphate biosynthesis in Metarhizium album ARSEF 1941

Class: Isoprenoid biosynthesis. Proteins placed by automatic annotation (unreviewed entries).

Sub-pathway: dimethylallyl diphosphate from isopentenyl diphosphate
Step 1 of 1: isopentenyl-diphosphate Delta-isomerase (EC 5.3.3.2). Genes: MAM_03836 (A0A0B2WYY1)
  isopentenyl diphosphate = dimethylallyl diphosphate [RHEA:23284]
